Coenzyme F420 biosynthesis in Pyrococcus horikoshii OT3

Class: Cofactor biosynthesis. Proteins placed by automatic annotation (unreviewed entries).

Other members. Genes: PH0191 (O57930)
